A KEGG organism pathway
Organism: Leptodesmis sichuanensis (Prokaryotes > Bacteria > Cyanobacteriota > Leptodesmis)
Derived from the reference map by orthology, which does not show that the pathway is active here.

Reactions
- UDP-N-acetyl-alpha-D-glucosamine => UDP-N-acetyl-3-(1-carboxyvinyl)-D-glucosamine. Phosphoenolpyruvate + UDP-N-acetyl-alpha-D-glucosamine <=> UDP-N-acetyl-3-(1-carboxyvinyl)-D-glucosamine + Orthophosphate (R00660, EC 2.5.1.7). Catalysed by UDP-N-acetylglucosamine 1-carboxyvinyltransferase: murA (KIK02_14420).
- UDP-N-acetyl-3-(1-carboxyvinyl)-D-glucosamine => UDP-N-acetylmuramate. UDP-N-acetylmuramate + NAD+ <=> UDP-N-acetyl-3-(1-carboxyvinyl)-D-glucosamine + NADH + H+ (R03191, EC 1.3.1.98). Catalysed by UDP-N-acetylmuramate dehydrogenase: murB (KIK02_14360).
- UDP-N-acetylmuramate => UDP-N-acetylmuramoyl-L-alanine. ATP + UDP-N-acetylmuramate + L-Alanine <=> ADP + Orthophosphate + UDP-N-acetylmuramoyl-L-alanine (R03193, EC 6.3.2.8). Catalysed by UDP-N-acetylmuramate--alanine ligase: KIK02_14365.
- UDP-N-acetylmuramoyl-L-alanine => UDP-N-acetylmuramoyl-L-alanyl-D-glutamate. ATP + UDP-N-acetylmuramoyl-L-alanine + D-Glutamate <=> ADP + Orthophosphate + UDP-N-acetylmuramoyl-L-alanyl-D-glutamate (R02783, EC 6.3.2.9). Catalysed by UDP-N-acetylmuramoylalanine--D-glutamate ligase: KIK02_22725.
- UDP-N-acetylmuramoyl-L-alanyl-gamma-D-glutamyl-L-lysine + D-Alanyl-D-alanine => UDPMurNAc(oyl-L-Ala-D-gamma-Glu-L-Lys-D-Ala-D-Ala). ATP + UDP-N-acetylmuramoyl-L-alanyl-gamma-D-glutamyl-L-lysine + D-Alanyl-D-alanine <=> ADP + Orthophosphate + UDPMurNAc(oyl-L-Ala-D-gamma-Glu-L-Lys-D-Ala-D-Ala) (R04573, EC 6.3.2.10). Catalysed by UDP-N-acetylmuramoyl-tripeptide--D-alanyl-D-alanine ligase: KIK02_21530.
- UDPMurNAc(oyl-L-Ala-D-gamma-Glu-L-Lys-D-Ala-D-Ala) + di-trans,poly-cis-Undecaprenyl phosphate => MurAc(oyl-L-Ala-D-gamma-Glu-L-Lys-D-Ala-D-Ala)-diphospho-undecaprenol. UDPMurNAc(oyl-L-Ala-D-gamma-Glu-L-Lys-D-Ala-D-Ala) + di-trans,poly-cis-Undecaprenyl phosphate <=> UMP + MurAc(oyl-L-Ala-D-gamma-Glu-L-Lys-D-Ala-D-Ala)-diphospho-undecaprenol (R05629, EC 2.7.8.13). Catalysed by phospho-N-acetylmuramoyl-pentapeptide-transferase: mraY (KIK02_19075).
- MurAc(oyl-L-Ala-D-gamma-Glu-L-Lys-D-Ala-D-Ala)-diphospho-undecaprenol => Undecaprenyl-diphospho-N-acetylmuramoyl-(N-acetylglucosamine)-L-alanyl-gamma-D-glutamyl-L-lysyl-D-alanyl-D-alanine. MurAc(oyl-L-Ala-D-gamma-Glu-L-Lys-D-Ala-D-Ala)-diphospho-undecaprenol + UDP-N-acetyl-alpha-D-glucosamine <=> Undecaprenyl-diphospho-N-acetylmuramoyl-(N-acetylglucosamine)-L-alanyl-gamma-D-glutamyl-L-lysyl-D-alanyl-D-alanine + UDP (R05662, EC 2.4.1.227). Catalysed by UDP-N-acetylglucosamine--N-acetylmuramyl-(pentapeptide) pyrophosphoryl-undecaprenol N-acetylglucosamine transferase: murG (KIK02_18010).
- UDP-N-acetylmuramoyl-L-alanyl-D-glutamate => UDP-N-acetylmuramoyl-L-alanyl-gamma-D-glutamyl-meso-2,6-diaminopimelate. ATP + UDP-N-acetylmuramoyl-L-alanyl-D-glutamate + meso-2,6-Diaminoheptanedioate <=> ADP + Orthophosphate + UDP-N-acetylmuramoyl-L-alanyl-gamma-D-glutamyl-meso-2,6-diaminopimelate (R02788, EC 6.3.2.13). Catalysed by UDP-N-acetylmuramoyl-L-alanyl-D-glutamate--2,6-diaminopimelate ligase: KIK02_23595.
- UDP-N-acetylmuramoyl-L-alanyl-gamma-D-glutamyl-meso-2,6-diaminopimelate + D-Alanyl-D-alanine => UDP-N-acetylmuramoyl-L-alanyl-D-glutamyl-6-carboxy-L-lysyl-D-alanyl-D-alanine. ATP + UDP-N-acetylmuramoyl-L-alanyl-gamma-D-glutamyl-meso-2,6-diaminopimelate + D-Alanyl-D-alanine <=> ADP + Orthophosphate + UDP-N-acetylmuramoyl-L-alanyl-D-glutamyl-6-carboxy-L-lysyl-D-alanyl-D-alanine (R04617, EC 6.3.2.10). Catalysed by UDP-N-acetylmuramoyl-tripeptide--D-alanyl-D-alanine ligase: KIK02_21530.
- UDP-N-acetylmuramoyl-L-alanyl-D-glutamyl-6-carboxy-L-lysyl-D-alanyl-D-alanine + di-trans,poly-cis-Undecaprenyl phosphate => Undecaprenyl-diphospho-N-acetylmuramoyl-L-alanyl-D-glutamyl-meso-2,6-diaminopimeloyl-D-alanyl-D-alanine. UDP-N-acetylmuramoyl-L-alanyl-D-glutamyl-6-carboxy-L-lysyl-D-alanyl-D-alanine + di-trans,poly-cis-Undecaprenyl phosphate <=> UMP + Undecaprenyl-diphospho-N-acetylmuramoyl-L-alanyl-D-glutamyl-meso-2,6-diaminopimeloyl-D-alanyl-D-alanine (R05630, EC 2.7.8.13). Catalysed by phospho-N-acetylmuramoyl-pentapeptide-transferase: mraY.
- Undecaprenyl-diphospho-N-acetylmuramoyl-L-alanyl-D-glutamyl-meso-2,6-diaminopimeloyl-D-alanyl-D-alanine => Undecaprenyl-diphospho-N-acetylmuramoyl-(N-acetylglucosamine)-L-alanyl-D-glutamyl-meso-2,6-diaminopimeloyl-D-alanyl-D-alanine. Undecaprenyl-diphospho-N-acetylmuramoyl-L-alanyl-D-glutamyl-meso-2,6-diaminopimeloyl-D-alanyl-D-alanine + UDP-N-acetyl-alpha-D-glucosamine <=> Undecaprenyl-diphospho-N-acetylmuramoyl-(N-acetylglucosamine)-L-alanyl-D-glutamyl-meso-2,6-diaminopimeloyl-D-alanyl-D-alanine + UDP (R05032, EC 2.4.1.227). Catalysed by UDP-N-acetylglucosamine--N-acetylmuramyl-(pentapeptide) pyrophosphoryl-undecaprenol N-acetylglucosamine transferase: murG.
- UDP-N-acetyl-3-(1-carboxyvinyl)-D-glucosamine => UDP-N-acetylmuramate. UDP-N-acetylmuramate + NADP+ <=> UDP-N-acetyl-3-(1-carboxyvinyl)-D-glucosamine + NADPH + H+ (R03192, EC 1.3.1.98). Catalysed by UDP-N-acetylmuramate dehydrogenase: murB.
- D-Alanine <=> D-Alanyl-D-alanine. ATP + 2 D-Alanine <=> ADP + Orthophosphate + D-Alanyl-D-alanine (R01150, EC 6.3.2.4). Catalysed by D-alanine-D-alanine ligase: KIK02_06390.
- trans,trans-Farnesyl diphosphate => di-trans,poly-cis-Undecaprenyl diphosphate. trans,trans-Farnesyl diphosphate + 8 Isopentenyl diphosphate <=> di-trans,poly-cis-Undecaprenyl diphosphate + 8 Diphosphate (R06447, EC 2.5.1.31). Catalysed by undecaprenyl diphosphate synthase: KIK02_17710.
- di-trans,poly-cis-Undecaprenyl diphosphate => di-trans,poly-cis-Undecaprenyl phosphate. di-trans,poly-cis-Undecaprenyl diphosphate + H2O <=> di-trans,poly-cis-Undecaprenyl phosphate + Orthophosphate (R05627, EC 3.6.1.27). Catalysed by undecaprenyl-diphosphatase: KIK02_06145.

Other genes on the map
- KIK02_04905: penicillin-binding protein 1A [K05366; EC 2.4.99.28, 3.4.16.4]
- pbpC (KIK02_24345): penicillin-binding protein 1C [K05367; EC 2.4.99.28]
- KIK02_24055: FtsW/RodA/SpoVE family cell cycle protein [K03588; EC 2.4.99.28]
- rodA (KIK02_06430): rod shape-determining protein RodA [K05837; EC 2.4.99.28]
- mrdA (KIK02_04065): penicillin-binding protein 2 [K05515; EC 3.4.16.4]
- mrdA (KIK02_22695): penicillin-binding protein 2 [K05515; EC 3.4.16.4]
- KIK02_23755: penicillin-binding protein 2 [K03587; EC 3.4.16.4]
- dacB (KIK02_14530): D-alanyl-D-alanine carboxypeptidase/D-alanyl-D-alanine-endopeptidase [K07259; EC 3.4.16.4, 3.4.21.-]
- KIK02_05350: D-alanyl-D-alanine carboxypeptidase family protein [K07260; EC 3.4.17.14]

This pathway is Peptidoglycan biosynthesis - Leptodesmis sichuanensis.
KEGG pathway lsc00550
Class: Metabolism > Glycan biosynthesis and metabolism
